IL1B
Organism: Bos taurus
Protein name: Interleukin-1 beta

Receptors in cell-cell communication lists:
1. IL1R1: listed by ConnectomeDB2025; inferred from the human pair; PMID 9062193, 9820540
2. IL1R2: listed by ConnectomeDB2025; inferred from the human pair; PMID 7878046
3. IL1RAP: listed by ConnectomeDB2025; inferred from the human pair; PMID 11418113, 9820540
4. ITGA5 (Integrin alpha-5): listed by ConnectomeDB2025; inferred from the human pair; PMID 29030430
5. ITGAV (Integrin alpha-V): listed by ConnectomeDB2025; inferred from the human pair; PMID 29030430
6. ITGB1 (Integrin beta-1): listed by ConnectomeDB2025; inferred from the human pair; PMID 29030430
7. ITGB3: listed by ConnectomeDB2025; inferred from the human pair; PMID 29030430